Nucleotide excision repair - Saccharomyces eubayanus
KEGG pathway seub03420
Organism: Saccharomyces eubayanus (Eukaryotes > Fungi > Ascomycetes > Saccharomycetes)
Projected from a reference pathway through KEGG orthologs, so not all of it need apply to this organism.
Class: Genetic Information Processing > Replication and repair

Nucleotide excision repair (NER) is a mechanism to recognize and repair bulky DNA damage caused by compounds, environmental carcinogens, and exposure to UV-light. In humans hereditary defects in the NER pathway are linked to at least three diseases: xeroderma pigmentosum (XP), Cockayne syndrome (CS), and trichothiodystrophy (TTD). The repair of damaged DNA involves at least 30 polypeptides within two different sub-pathways of NER known as transcription-coupled repair (TCR-NER) and global genome repair (GGR-NER). TCR refers to the expedited repair of lesions located in the actively transcribed strand of genes by RNA polymerase II (RNAP II). In GGR-NER the first step of damage recognition involves XPC-hHR23B complex together with XPE complex (in prokaryotes, uvrAB complex). The following steps of GGR-NER and TCR-NER are similar.

Genes:
DI49_2928: SRS2-like protein [K03657; EC 5.6.2.4]
DI49_2274: HRT1-like protein [K03868; EC 2.3.2.32]
DI49_1573: RAD4-like protein [K10838]
DI49_1356: RAD23-like protein [K10839]
DI49_0227: RAD28-like protein [K10570]
DI49_3043: RAD26-like protein [K10841]
DI49_0934: RPO21-like protein [K03006; EC 2.7.7.6]
DI49_4985: RPB2-like protein [K03010; EC 2.7.7.6]
DI49_2756: RPB3-like protein [K03011]
DI49_2884: RPB4-like protein [K03012]
DI49_1182: RPB5-like protein [K03013]
DI49_5631: RPO26-like protein [K03014]
DI49_0579: RPB7-like protein [K03015]
DI49_5050: RPB8-like protein [K03016]
DI49_1900: RPB9-like protein [K03017]
DI49_5038: RPB10-like protein [K03007]
DI49_2546: RPC10-like protein [K03009]
DI49_2398: RPB11-like protein [K03008]
DI49_0962: hypothetical protein [K02202; EC 2.7.11.22, 2.7.11.23]
DI49_0626: TFB3-like protein [K10842]
DI49_5482: CCL1-like protein [K06634]
DI49_2644: SSL2-like protein [K10843; EC 5.6.2.4]
DI49_1581: RAD3-like protein [K10844; EC 5.6.2.3]
DI49_0276: TFB5-like protein [K10845]
DI49_0489: TFB1-like protein [K03141]
DI49_3532: SSL1-like protein [K03142]
DI49_5510: TFB4-like protein [K03143]
DI49_5341: TFB2-like protein [K03144]
DI49_2223: RAD2-like protein [K10846]
DI49_4285: RAD14-like protein [K10847]
DI49_0062: RFA1-like protein [K07466]
DI49_4438: RFA2-like protein [K10739]
DI49_5434: RAD1-like protein [K10848; EC 3.1.-.-]
DI49_3997: RAD10-like protein [K10849]
DI49_0968: POL3-like protein [K02327; EC 2.7.7.7]
DI49_3022: POL31-like protein [K02328]
DI49_3049: POL32-like protein [K03504]
DI49_4485: POL2-like protein [K02324; EC 2.7.7.7]
DI49_5620: DPB2-like protein [K02325; EC 2.7.7.7]
DI49_0315: DPB4-like protein [K02326; EC 2.7.7.7]
DI49_2950: DLS1-like protein [K03506; EC 2.7.7.7]
DI49_1301: DPB3-like protein [K03506; EC 2.7.7.7]
DI49_1123: POL30-like protein [K04802]
DI49_5045: RFC1-like protein [K10754]
DI49_2311: RFC4-like protein [K10755]
DI49_3081: RFC2-like protein [K10755]
DI49_4457: RFC3-like protein [K10756]
DI49_1122: RFC5-like protein [K10756]
DI49_0914: CDC9-like protein [K10747; EC 6.5.1.1, 6.5.1.6, 6.5.1.7]
